Organism: Klebsiella aerogenes KCTC 2190, genome GCF_000215745.1 (Gammaproteobacteria); 5 of 7 orthologous groups of one pathway present.

- NrdD, Anaerobic ribonucleoside-triphosphate reductase (COG1328; EC 1.1.98.6): EAE_RS09855 (WP_015368566.1, 712 aa)
- Dcd, dCTP deaminase (COG0717; EC 3.5.4.13): EAE_RS23785 (WP_015365790.1, 193 aa)
- Dut, dUTP pyrophosphatase (dUTPase) (COG0756; EC 3.6.1.23): EAE_RS06470 (WP_020077682.1, 152 aa)
- ThyA, Thymidylate synthase (COG0207; EC 2.1.1.45): EAE_RS02220 (WP_015369929.1, 264 aa)
- Tmk, Thymidylate kinase (COG0125; EC 2.7.4.9): EAE_RS16680 (WP_015705040.1, 213 aa)
Not found in this genome: Dut2 (COG4508), ThyX (COG1351)

Pathway or system: Thymidylate biosynthesis.
